Organism: Leptospira brenneri. Proteins placed by automatic annotation (unreviewed entries).

Sub-pathway: glutathione from L-cysteine and L-glutamate
Step 1 of 2: glutamate--cysteine ligase (EC 6.3.2.2). Genes: gshA (EHQ30_17040, A0A2M9Y1F2)
  L-cysteine + L-glutamate + ATP = gamma-L-glutamyl-L-cysteine + ADP + phosphate + H(+) [RHEA:13285]

Pathway: glutathione biosynthesis (sulfur metabolism) in Leptospira brenneri.
